L-cysteine biosynthesis in Pseudomonas laurentiana

Class: Amino-acid biosynthesis. Proteins placed by automatic annotation (unreviewed entries).

Sub-pathway: L-cysteine from L-serine
Step 2 of 2: cysteine synthase (EC 2.5.1.47). Genes: cysK (G3O07_04080, A0A6I5RLT0), cysM (G3O07_12230, A0A6I5RRT0)
  O-acetyl-L-serine + hydrogen sulfide = L-cysteine + acetate [RHEA:14829]
